Carbohydrate-active enzymes of one genome, by CAZy family (locus or protein name [GenBank protein]).
Glycoside Hydrolases (GH) in 59 proteins; GlycosylTransferases (GT) in 51 proteins; Polysaccharide Lyases (PL) in 1 proteins; Carbohydrate Esterases (CE) in 4 proteins; Carbohydrate-Binding Modules (CBM) in 7 proteins

GH2
  Amuc_0290 [ACD04132.1]
  Amuc_0539 [ACD04377.1]
  β-galactosidase (Amuc_0824) [ACD04657.1]
  β-galactosidase (Amuc_1666) [ACD05484.1]
  J4O16_08425 [QTD80198.1]
GH2+CBM32
  β-galactosidase (AmGH2_9; Amuc_1667) [ACD05485.1]
GH3
  β-N-acetylhexosaminidase (Amuc_2109) [ACD05918.1]
GH13
  Amuc_1637 [ACD05457.1]
  Amuc_1751 [ACD05569.1]
  Amuc_1812 [QTD80332.1]
GH16
  O-glycan endo-β-1,4-galactosidase (Amuc_0724) [ACD04561.1]
  O-glycan endo-β-1,4-galactosidase (Amuc_0875) [ACD04708.1]
  O-glycan endo-β-1,4-galactosidase (Amuc_2108) [ACD05917.1]
GH18
  Amuc_2164 [ACD05971.1]
GH20
  β-N-acetylhexosaminidase (Am 2446; Amuc_0369) [ACD04208.1]
  Amuc_0397 [ACD04236.1]
  β-N-acetylhexosaminidase (Am 0986; Amuc_0868) [ACD04701.1]
  Amuc_1032 [ACD04858.1]
  Amuc_1669 [ACD05487.1]
  Amuc_1815 [ACD05633.1]
  Amuc_1924 [ACD05737.1]
  β-N-acetylhexosaminidase (Am 2301; Amuc_2018) [ACD05828.1]
  Amuc_2019 [ACD05829.1]
  β-N-acetylhexosaminidase (Am2136; Am 0421; Amuc_2136) [ACD05945.1]
  Amuc_2148 [ACD05956.1]
GH27
  Amuc_1187 [ACD05012.1]
GH29
  α-L-fucosidase (AmGH29A; F01; Amuc_0010) [ACD03857.1]
  α-L-fucosidase (AmGH29B; Amuc_0146) [ACD03990.1]
  α-L-fucosidase (AmGH29C; Amuc_0392) [ACD04231.1]
  α-L-fucosidase (AmGH29D; Amuc_0846) [ACD04679.1]
GH31
  Amuc_1870 [ACD05684.1]
GH31+CBM32
  Amuc_1008 [ACD04834.1]
GH33
  exo-α-sialidase / neuraminidase (AmGH33A; Amuc_0625; Am0707) [ACD04462.1]
  exo-α-sialidase / neuraminidase (AmGH33B; Amuc_1835; Am2085) [ACD05653.1]
GH35
  β-galactosidase (Amuc_0771; Am0874) [ACD04606.1]
GH35+CBM32
  β-galactosidase (Amuc_1686) [ACD05504.1]
GH36
  AmGH36A / Amuc_0216 [ACD04059.1]
  Amuc_0517 [ACD04355.1]
  Amuc_0855 [ACD04688.1]
GH43
  Amuc_0697 [ACD04534.1]
  Amuc_0698 [ACD04535.1]
GH57
  Amuc_1868 [ACD05682.1]
GH63
  Amuc_1260 [ACD05085.1]
GH77
  Amuc_1621 [ACD05441.1]
GH84
  Amuc_0052 [ACD03898.1]
GH89
  Amuc_0060 [ACD03906.1]
  Amuc_1220 [ACD05045.1]
GH95
  α-fucosidase (AmGH95A; Amuc_0186) [ACD04030.1]
  α-fucosidase (FucOB; AmGH95B; Amuc_1120) [ACD04946.1]
GH97
  Amuc_1420 [ACD05243.1]
GH105
  Amuc_0863 [ACD04696.1]
GH109
  α-N-acetylgalactosaminidase (AmGH109B; Amuc_0017) [ACD03864.1]
  a/β-N-acetylgalactosaminidase (AmGH109A; Amuc_0920) [ACD04752.1]
GH110
  blood group B-specific α-galactosidase (Amuc_1463) [ACD05285.1]
GH177
  Amuc_1216 [ACD05041.1]
GH181
  exo-α-sialidase / neuraminidase (AmGH181; Amuc_1547; Am1757) [ACD05368.1]
GHnc
  J4O16_09325 (fragment) [QTD80365.1]
GT2
  Amuc_0499 [ACD04337.1]
  Amuc_0632 [ACD04469.1]
  Amuc_0633 [ACD04470.1]
  Amuc_0754 [ACD04590.1]
  Amuc_0757 [ACD04593.1]
  Amuc_0941 [ACD04773.1]
  Amuc_0943 [ACD04775.1]
  Amuc_0945 [ACD04777.1]
  Amuc_1070 [ACD04896.1]
  Amuc_1581 [ACD05401.1]
  Amuc_1582 [ACD05402.1]
  Amuc_1766 [ACD05584.1]
  Amuc_2081 [ACD05890.1]
  Amuc_2093 [ACD05902.1]
  Amuc_2094 [ACD05903.1]
GT4
  Amuc_0442 [ACD04280.1]
  Amuc_0759 [ACD04595.1]
  Amuc_1077 [ACD04903.1]
  Amuc_1405 [ACD05228.1]
  Amuc_1869 [ACD05683.1]
  Amuc_2082 [ACD05891.1]
  Amuc_2083 [ACD05892.1]
  Amuc_2084 [ACD05893.1]
  Amuc_2088 [ACD05897.1]
  Amuc_2089 [ACD05898.1]
  Amuc_2090 [ACD05899.1]
GT8
  Amuc_0634 [ACD04471.1]
  Amuc_0753 [ACD04589.1]
  Amuc_0939 [ACD04771.1]
GT9
  Amuc_0755 [ACD04591.1]
GT10
  Amuc_0760 [ACD04596.1]
GT11
  Amuc_0942 [ACD04774.1]
  Amuc_1141 [ACD04967.1]
GT19
  Amuc_2052 [ACD05862.1]
GT26
  Amuc_0879 [ACD04712.1]
GT28
  Amuc_0659 [ACD04496.1]
  Amuc_0973 [ACD04805.1]
GT30
  Amuc_0474 [ACD04312.1]
GT32
  Amuc_1142 [ACD04968.1]
GT35
  Amuc_0235 [ACD04078.1]
GT51
  Amuc_0177 [ACD04021.1]
  Amuc_1241 [ACD05066.1]
  Amuc_2122 [ACD05931.1]
GT119
  J4O16_03325 [QTD81290.1]
GTnc
  Amuc_0638 [ACD04475.1]
  J4O16_03220 [QTD81271.1]
  J4O16_03690 [QTD81359.1]
  J4O16_10540 [QTD80592.1]
  J4O16_05740 [QTD79698.1]
  J4O16_05435 [QTD81680.1]
  J4O16_03845 [QTD81389.1]
PL38
  Amuc_0778 [ACD04612.1]
CE4
  Amuc_1500 [ACD05322.1]
CE9
  Amuc_0948 [ACD04780.1]
CE11
  Amuc_1918 [ACD05731.1]
CE20
  Amuc_0454 [ACD04292.1]
CBM32+GH123
  Amuc_0803 [ACD04636.1]
CBM50
  Amuc_0821 [ACD04654.1]
CBM51+GH110
  blood group B-specific α-galactosidase (AmGH110A; Amuc_0480 ) [ACD04318.1]
CBMnc
  Amuc_1438 [ACD05260.1]

Name of this entry: Akkermansia muciniphila ATCC BAA-835.